One subsystem of AGORA2 Barnesiella intestinihominis ERR1204051, a genome-scale metabolic model of Barnesiella intestinihominis ERR1204051, version 2.01: 12 reactions and 16 genes.

1. Carbamoyl-Phosphate Synthase (Glutamine-Hydrolysing), EC 6.3.5.5
   2 ATP + L-glutamine + H2O + Bicarbonate → 2 ADP + Carbamoyl phosphate + L-glutamate + 2 H+ + phosphate  (cytosol)
   Genes: ERR1204051.contigs.RAST.CDS.2669 and ERR1204051.contigs.RAST.CDS.2668

2. aspartate carbamoyltransferase, EC 2.1.3.2
   L-aspartate + Carbamoyl phosphate → N-Carbamoyl-L-aspartate + H+ + phosphate  (cytosol)
   Genes: ERR1204051.contigs.RAST.CDS.1138 or ERR1204051.contigs.RAST.CDS.1139

3. Dihydroorotase, EC 3.5.2.3
   (S)-dihydroorotate + H2O ⇌ N-Carbamoyl-L-aspartate + H+  (cytosol)
   Genes: ERR1204051.contigs.RAST.CDS.1574

4. CTP Synthase (Glutamine), EC 6.3.4.2
   ATP + L-glutamine + H2O + UTP → ADP + CTP + L-glutamate + 2 H+ + phosphate  (cytosol)
   Genes: ERR1204051.contigs.RAST.CDS.886

5. dihydoorotic acid dehydrogenase (quinone8), EC 1.3.5.2
   (S)-dihydroorotate + Ubiquinone-8 → Orotate + Ubiquinol-8  (cytosol)
   Genes: ERR1204051.contigs.RAST.CDS.2649 and ERR1204051.contigs.RAST.CDS.2648

6. Orotidine-5-phosphate pyrophosphate phosphoribosyltransferase, EC 2.4.2.10
   Orotate + 5-Phospho-alpha-D-ribose 1-diphosphate → Orotidine 5-phosphate + Diphosphate  (cytosol)
   Genes: ERR1204051.contigs.RAST.CDS.2367

7. Orotidine-5-Phosphate Decarboxylase, EC 4.1.1.23
   H+ + Orotidine 5-phosphate → CO2 + UMP  (cytosol)
   Genes: ERR1204051.contigs.RAST.CDS.213

8. dihydroorotic acid (menaquinone-8), EC 1.3.5.2
   (S)-dihydroorotate + Menaquinone 8 → Menaquinol 8 + Orotate  (cytosol)
   Genes: ERR1204051.contigs.RAST.CDS.2648 and ERR1204051.contigs.RAST.CDS.2649

9. Uridine Kinase (ATP:Uridine), EC 2.7.1.213, 2.7.1.48
   ATP + Uridine → ADP + H+ + UMP  (cytosol)
   Genes: ERR1204051.contigs.RAST.CDS.1357 or ERR1204051.contigs.RAST.CDS.1011

10. uridine kinase (GTP:Uridine), EC 2.7.1.48
   GTP + Uridine → GDP + H+ + UMP  (cytosol)
   Genes: ERR1204051.contigs.RAST.CDS.1357 or ERR1204051.contigs.RAST.CDS.1011

11. uridine kinase (ITP:Uridine), EC 2.7.1.48
   ITP(3-) + Uridine → H+ + IDP(3-) + UMP  (cytosol)
   Genes: ERR1204051.contigs.RAST.CDS.1357 or ERR1204051.contigs.RAST.CDS.1011

12. yUMP synthetase, EC 4.2.1.70
   alpha-D-Ribose 5-phosphate + uracil ⇌ H2O + Pseudouridine 5-phosphate  (cytosol)
   Genes: (ERR1204051.contigs.RAST.CDS.1252 and ERR1204051.contigs.RAST.CDS.1532) or (unknown gene and ERR1204051.contigs.RAST.CDS.1203 and ERR1204051.contigs.RAST.CDS.1526 and unknown genes

Genes: ERR1204051.contigs.RAST.CDS.1138, ERR1204051.contigs.RAST.CDS.1139, ERR1204051.contigs.RAST.CDS.2669, ERR1204051.contigs.RAST.CDS.2668, ERR1204051.contigs.RAST.CDS.886, ERR1204051.contigs.RAST.CDS.2649, ERR1204051.contigs.RAST.CDS.2648, ERR1204051.contigs.RAST.CDS.1574, ERR1204051.contigs.RAST.CDS.213, ERR1204051.contigs.RAST.CDS.2367, ERR1204051.contigs.RAST.CDS.1357, ERR1204051.contigs.RAST.CDS.1011, ERR1204051.contigs.RAST.CDS.1252, ERR1204051.contigs.RAST.CDS.1532, ERR1204051.contigs.RAST.CDS.1203, ERR1204051.contigs.RAST.CDS.1526

Subsystem: Pyrimidine synthesis